EIF5A hypusination in Filobasidium floriforme

Class: Protein modification. Proteins placed by automatic annotation (unreviewed entries).

Member: deoxyhypusine monooxygenase (EC 1.14.99.29). Genes: LIA1 (FFLO_05780, A0A8K0JGQ7)
  [eIF5A protein]-deoxyhypusine + AH2 + O2 = [eIF5A protein]-hypusine + A + H2O [RHEA:14101]
